Arginine biosynthesis - Aquirufa antheringensis
KEGG pathway aanh00220
Organism: Aquirufa antheringensis (Prokaryotes > Bacteria > Bacteroidota > Aquirufa)
The steps and any description are KEGG's general ones. This genome's genes are matched to them by orthology.
Class: Metabolism > Amino acid metabolism

Arginine biosynthesis, glutamate => acetylcitrulline => arginine (module M00845, partly present)
1) L-Glutamate => N-Acetyl-L-glutamate. Reaction R00259. No gene is listed for this step.
2) N-Acetyl-L-glutamate => N-Acetyl-L-glutamate 5-phosphate. ATP + N-Acetyl-L-glutamate <=> ADP + N-Acetyl-L-glutamate 5-phosphate (R02649, EC 2.7.2.8). Catalysed by acetylglutamate kinase: argB (G9X63_07905).
3) N-Acetyl-L-glutamate 5-phosphate => N-Acetyl-L-glutamate 5-semialdehyde. N-Acetyl-L-glutamate 5-semialdehyde + Orthophosphate + NADP+ <=> N-Acetyl-L-glutamate 5-phosphate + NADPH + H+ (R03443, EC 1.2.1.38). Catalysed by N-acetyl-gamma-glutamyl-phosphate reductase: G9X63_03290.
4) N-Acetyl-L-glutamate 5-semialdehyde => N-Acetylornithine. N-Acetylornithine + 2-Oxoglutarate <=> N-Acetyl-L-glutamate 5-semialdehyde + L-Glutamate (R02283, EC 2.6.1.11). Catalysed by acetylornithine/N-succinyldiaminopimelate aminotransferase: G9X63_03285.
5) N-Acetylornithine + Carbamoyl phosphate => N-Acetyl-L-citrulline. Reaction R07245. No gene is listed for this step.
6) N-Acetyl-L-citrulline => L-Citrulline. N-Acetyl-L-citrulline + H2O <=> Acetate + L-Citrulline (R09107, EC 3.5.1.16). Catalysed by acetylornithine deacetylase: G9X63_07900.
7) L-Citrulline + L-Aspartate => N-(L-Arginino)succinate. ATP + L-Citrulline + L-Aspartate <=> AMP + Diphosphate + N-(L-Arginino)succinate (R01954, EC 6.3.4.5). Catalysed by argininosuccinate synthase: argG (G9X63_03295).
8) N-(L-Arginino)succinate => L-Arginine + Fumarate. N-(L-Arginino)succinate <=> Fumarate + L-Arginine (R01086, EC 4.3.2.1). Catalysed by argininosuccinate lyase: argH (G9X63_07895).

Ornithine-ammonia cycle (module M00978, partly present)
1) Ammonia => L-Glutamine. ATP + L-Glutamate + Ammonia <=> ADP + Orthophosphate + L-Glutamine (R00253, EC 6.3.1.2). Catalysed by glutamine synthetase: G9X63_09880, G9X63_09885.
2) L-Glutamine => Carbamoyl phosphate. 2 ATP + L-Glutamine + HCO3- + H2O <=> 2 ADP + Orthophosphate + L-Glutamate + Carbamoyl phosphate (R00575, EC 6.3.5.5). Catalysed by carbamoyl-phosphate synthase large subunit: carB (G9X63_01660); carbamoyl-phosphate synthase small subunit: carA (G9X63_06235).
3) Carbamoyl phosphate => L-Citrulline. Reaction R01398. No gene is listed for this step.
4) L-Citrulline => N-(L-Arginino)succinate. Reaction R01954 (argG), as in step 7 of module M00845.
5) N-(L-Arginino)succinate => L-Arginine. Reaction R01086 (argH), as in step 8 of module M00845.
6) L-Arginine => CO2 + Ammonia. Reaction R13308. No gene is listed for this step.

Further reactions
  N-Acetylornithine => L-Ornithine. N-Acetylornithine + H2O <=> Acetate + L-Ornithine (R00669, EC 3.5.1.16). Catalysed by acetylornithine deacetylase: G9X63_07900.
  L-Glutamine => Ammonia. L-Glutamine + H2O <=> L-Glutamate + Ammonia (R00256, EC 3.5.1.2, 6.3.5.5). Catalysed by carbamoyl-phosphate synthase large subunit: carB; carbamoyl-phosphate synthase small subunit: carA; phosphoribosylformylglycinamidine synthase subunit PurQ / glutaminase: purQ (G9X63_03745).
  2-Oxoglutarate => L-Glutamate. L-Alanine + 2-Oxoglutarate <=> Pyruvate + L-Glutamate (R00258, EC 2.6.1.2). Catalysed by alanine-synthesizing transaminase: G9X63_10385.
  2-Oxoglutarate => L-Glutamate. L-Aspartate + 2-Oxoglutarate <=> Oxaloacetate + L-Glutamate (R00355, EC 2.6.1.1). Catalysed by aspartate aminotransferase: G9X63_01750.
